# Folate transport and metabolism - Nymphalis io (European peacock)
KEGG pathway niq04981
Organism: Nymphalis io (European peacock) (Eukaryotes > Animals > Insects > Lepidoptera)
The steps and any description are KEGG's general ones. This genome's genes are matched to them by orthology.
Only part of this genome's gene assignments is listed here.
Class: Organismal Systems > Digestive system

## Genes
* Dhfr (126779222): dihydrofolate reductase [K00287; EC 1.5.1.3]
* pug (126775793): C-1-tetrahydrofolate synthase, cytoplasmic isoform X1 [K00288; EC 1.5.1.5, 3.5.4.9, 6.3.4.3]
* 126780975: homocysteine S-methyltransferase-like [K00547; EC 2.1.1.10]
* Tyms (126781722): thymidylate synthase [K00560; EC 2.1.1.45]
* Shmt (126770550): serine hydroxymethyltransferase isoform X1 [K00600; EC 2.1.2.1]
* 126773979: folylpolyglutamate synthase, mitochondrial-like [K01930; EC 6.3.2.17]
* MRP (126771051): multidrug resistance-associated protein 1 isoform X1 [K05665; EC 7.6.2.3]
* 126778786: probable multidrug resistance-associated protein lethal(2)03659 [K05673]
* 126779791: ATP-binding cassette sub-family C member 4-like isoform X1 [K05673]
* 126779853: ATP-binding cassette sub-family C member 4-like isoform X1 [K05673]
* 126774843: MFS transporter, PCFT/HCP family, solute carrier family 46 (folate transporter), member 1 [K14613]
